Chromatin organisation > post-translational histone modification > histone methylation > lysine methylation > histone H3K9 methylation > histone H3K9 methyltransferase (SUVH5/6)
Zea mays, MapMan bin assignment (MapMan store resource 537)

Identifier: 12.3.1.1.8.2
Parent bin: Chromatin organisation > post-translational histone modification > histone methylation > lysine methylation > histone H3K9 methylation

Genes assigned to this bin (2):
- LOC103643335 (uncharacterized LOC103643335)
- LOC103647380 (Histone-lysine N-methyltransferase H3 lysine-9 specific SUVH5)
